# Coenzyme metabolism > phylloquinone biosynthesis > 1,4-dihydroxy-2-naphthoyl-CoA thioesterase (MenH/DHNAT)

Organism: Oryza brachyantha
Source: MapMan bin assignment (PLAZA 5.0)

Genes assigned to this bin (2):
- OB03G37350
- OB05G12530

Identifier: 7.14.6
Parent bin: Coenzyme metabolism > phylloquinone biosynthesis
